Organism: Bartonella schoenbuchensis m07a. Proteins placed by automatic annotation (unreviewed entries).

Member: 3-deoxy-8-phosphooctulonate synthase (EC 2.5.1.55). Genes: kdsA (m07a_04500, N6VKP5)
  D-arabinose 5-phosphate + phosphoenolpyruvate + H2O = 3-deoxy-alpha-D-manno-2-octulosonate-8-phosphate + phosphate [RHEA:14053]

Pathway: lipopolysaccharide biosynthesis (bacterial outer membrane biogenesis) in Bartonella schoenbuchensis m07a.
